Organism: Hymenobacter qilianensis. Proteins placed by automatic annotation (unreviewed entries).

Sub-pathway: D-glyceraldehyde 3-phosphate and glycerone phosphate from D-glucose
Step 2 of 4: glucose-6-phosphate isomerase (EC 5.3.1.9). Genes: tal (H9L05_20470, A0A7H0GV90)
  alpha-D-glucose 6-phosphate = beta-D-fructose 6-phosphate [RHEA:11816]
Step 3 of 4: 6-phosphofructokinase (EC 2.7.1.11). Genes: pfkA (H9L05_14575, A0A7H0H0Q9)
  beta-D-fructose 6-phosphate + ATP = beta-D-fructose 1,6-bisphosphate + ADP + H(+) [RHEA:16109]

Sub-pathway: D-glyceraldehyde 3-phosphate from glycerone phosphate
Step 1 of 1: triose-phosphate isomerase (EC 5.3.1.1). Genes: tpiA (H9L05_04655, A0A7H0GXH1)
  D-glyceraldehyde 3-phosphate = dihydroxyacetone phosphate [RHEA:18585]

Sub-pathway: pyruvate from D-glyceraldehyde 3-phosphate
Step 2 of 5: phosphoglycerate kinase (EC 2.7.2.3). Genes: pgk (H9L05_00845, A0A7H0GVR3)
  (2R)-3-phosphoglycerate + ATP = (2R)-3-phospho-glyceroyl phosphate + ADP [RHEA:14801]
Step 3 of 5: phosphoglycerate mutase (2,3-diphosphoglycerate-dependent) (EC 5.4.2.11); phosphoglycerate mutase (2,3-diphosphoglycerate-independent) (EC 5.4.2.12). Genes: gpmI (H9L05_06465, A0A7H0GYA2)
  (2R)-2-phosphoglycerate = (2R)-3-phosphoglycerate [RHEA:15901]
Step 4 of 5: phosphopyruvate hydratase (EC 4.2.1.11). Genes: eno (H9L05_10430, A0A7H0H032)
  (2R)-2-phosphoglycerate = phosphoenolpyruvate + H2O [RHEA:10164]
Step 5 of 5: pyruvate kinase (EC 2.7.1.40). Genes: pyk (H9L05_02700, A0A7H0GWL5)
  pyruvate + ATP = phosphoenolpyruvate + ADP + H(+) [RHEA:18157]

Not placed at a step:
Other members. Genes: H9L05_16295 (A0A7H0GTC4)

Pathway: glycolysis (carbohydrate degradation) in Hymenobacter qilianensis.
